Organism: Solanum tuberosum
Source: MapMan bin assignment (PLAZA 5.0)

Genes assigned to this bin (4):
LOC102592395, LOC102604818, LOC102597435, LOC102588199

MapMan bin: Solute transport > carrier-mediated transport > manganese/calcium cation transporter (BICAT)
Identifier: 24.2.20
Parent bin: Solute transport > carrier-mediated transport
